Organism: Luteimonas granuli. Proteins placed by automatic annotation (unreviewed entries).

Sub-pathway: phenylpyruvate from prephenate
Step 1 of 1: prephenate dehydratase (EC 4.2.1.51); chorismate mutase (EC 5.4.99.5). Genes: pheA (FPZ22_01430, A0A518N1E6)
  prephenate + H(+) = 3-phenylpyruvate + CO2 + H2O [RHEA:21648]
  chorismate = prephenate [RHEA:13897]

Pathway: L-phenylalanine biosynthesis (amino-acid biosynthesis) in Luteimonas granuli.
